Organism: Macaca mulatta
Source: TargetScanHuman 8.0
Method: default predictions from seed matches in 3' UTRs; a lower score predicts stronger repression; sites lie in this species' sequence aligned to the human 3' UTR, and genes are matched by the human symbol

Cumulative weighted context++ score -0.4 or lower (234):
GRIP1, CYCS, ABCE1, PCSK5, ELN, MATCAP2, SYNCRIP, ROBO1, R3HDM4, SLC5A8, TPM1, TFAP2C, COL4A1, NASP, COL6A3, F11R, HBP1, MCMBP, GPR37, MEX3B, C14H11orf87, ENTPD7, TFEB, COL7A1, MBTD1,
KLHL28, TRAF4, ADAMTS10, ADAMTS9, CHFR, PI15, DOT1L, SMIM17, TPK1, DNMT3B, SMPD3, RAB30, UACA, FAM167A, FEM1B, SOX12, MLIP, COL11A1, GPATCH2, TNFRSF1A, AMMECR1L, FOXO3, SLC30A3, LASP1, ARF5,
TMEM178B, EFNA5, PTEN, SGK1, TET2, SLC16A14, TIMM8B, MSTN, AMOT, SMTNL2, BTG2, CDCA4, GPX7, TET3, DHTKD1, KMT5C, SLC36A1, NRSN1, LYSMD1, SIAH3, CDC42, PXYLP1, HRK, SH3BP5L, PTP4A1,
SLC10A7, CNR1, HDAC4, TUBD1, FOXJ2, COL27A1, VIPAS39, COL5A3, POLE3, HAS3, HIF3A, TRIM63, TLCD3B, COL19A1, TMEM169, LOC106999400, COL5A2, HAPLN3, COL1A2, CCDC117, ELOVL4, TRIB2, LAMA2, TUBB2A, PMP22,
FBXW9, MLF1, SRSF10, YBX3, MCL1, SLC6A14, MORF4L1, ID1, MPZL3, NIPSNAP3B, FRAT2, KCTD5, SS18L1, VPS37C, CCNJ, SESTD1, CPS1, NPM3, BRWD3, FAM13B, TLL1, DTWD2, ARRDC3, WDFY1, FBN1,
COL1A1, DOLPP1, CBX6, COL4A4, DLGAP2, ATAD2B, NGRN, ZNF366, ADA, LOXL2, REV3L, BAK1, SCAMP5, YPEL2, COL4A5, XKR6, POGLUT2, N4BP2L1, TECTB, SHPRH, IREB2, REL, DYNLT1, HMGN3, TET1,
MYCN, HAPSTR1, ZBTB5, LOC144339977, TMOD3, LOC710270, MLLT11, NFIA, MYBL2, RAET1L, PDGFC, TAF11, ASXL3, GEMIN2, MFAP3, PRR3, BMF, CDK6, CMPK1, GARRE1, ANKRD13B, SPARC, MINAR1, CLEC2L, HS3ST3B1,
FAM101B, NPAS3, ZBTB34, NAV3, ADAMTS7, COL9A1, NREP, NAPB, LIF, SLC22A7, COMMD2, TMEM183A, ZFP36L1, PHLDB3, COL15A1, PPP1R3D, COL2A1, VASH1, COL21A1, RNF39, CAV2, TBC1D7, C1QTNF6, COL5A1, TNFAIP3,
PXDN, ICOS, PTHLH, GSTA4, URM1, ENHO, CSGALNACT2, ISG20L2, TDG, GNG12, PAN2, CCSAP, CRISPLD1, SMS, EIF4E2, LSM11, PGAP2, NAV1, COL3A1, AGPAT4, RNF19A, LOC695959, AP5S1, ZKSCAN4, NANOS1,
PDIK1L, ADAMTS17, VEGFA, SYPL2, TSPAN14, ADAMTS2, CDC7, NEXMIF, IRGQ

Score from -0.4 to -0.2 (513):
MTSS2, AGO1, KIF3B, KLHDC10, DENND2C, DLG2, FAXC, TTYH2, DCP2, QKI, DENR, CPEB3, RNPEPL1, SLC7A1, RIOK3, INSRR, JAZF1, PRMT6, ITGA6, SYT9, STRIP2, CILP2, MAPK10, AKAP13, THRA,
SNTB2, LPL, PPM1D, CAMKK2, RAB40C, MIB1, TBX21, PLEKHF2, COL22A1, DNAJB11, PAPOLG, MIDEAS, INA, VASH2, RCOR1, PHC1, DPYSL5, KDM5B, SLC16A2, PIAS4, CLPX, HELZ, SH3GLB2, IFNG, COX10,
STRN3, FRS2, PPP1R13B, KDM5A, DTX4, MARCHF7, SPRY4, RIPOR2, PCGF3, KLHL8, P2RX5, GRPEL2, SCHIP1, ZNF384, SPTAN1, LOXL4, TGIF2, TMPRSS3, CPSF7, GPR50, BACH2, TAF5, INSIG1, MMP16, PRKAB2,
GPCPD1, HTR6, RERE, DSG3, CDC42BPA, DUSP2, TSPAN4, HINFP, NFIB, DCLK3, NOTCH2, KDM4B, ETV4, CTNNBIP1, SETDB2, TMEM179B, IFI30, HEYL, NARF, TCF4, ZFP91, ATG9A, FMN1, MEST, FAM241A,
GLB1L, MOB1A, CYB561D1, BACE1, MACROH2A1, WBP1L, KCTD15, CHSY1, MFAP2, ELAVL4, HLF, ORAI3, SH3PXD2A, FAF2, KIAA2018, ISLR2, CBX5, ZNF512B, SGMS2, LRRC59, RFX7, KIAA1432, SOWAHC, RNF141, CLCN5,
ELF2, GGCT, CNOT8, HOXC13, BBC3, STX17, KLHL42, PIK3R1, SH3RF3, PPM1E, GTPBP2, EMP1, SAMD4A, GAB1, VPS25, TNFRSF11A, RNF152, RAP1GDS1, HNRNPF, HMCN1, RARB, SHROOM4, KCNJ6, USP42, HMGCS1,
PPP4R3B, PPIP5K2, IL10RB, SLC16A1, LDLRAD3, DIP2C, AGO3, E2F7, ABHD5, HNF4G, PEG10, MSL1, G6PC1, FZD5, HDGF, GXYLT2, MEGF6, GLIS2, SIRT1, MAFB, IGSF1, DAB1, PCDH17, COL8A1, LAMTOR1,
ZCCHC17, ZBTB43, TMEM86A, NID1, COL4A6, CCNT2, RP11-192H23.4, RAB27A, PLAG1, TSC22D3, B3GNT5, C5orf15, AHR, IL17RD, MTMR4, EPS15, DIABLO, SPAST, UBFD1, P3H1, SERBP1, GPAM, CUEDC1, VHL, COL6A2,
FREM2, CCDC85A, MAPKBP1, CALU, SIDT1, MED12L, ADAM19, CLK2, RBMS2, IFT70B, RIC3, PDHX, SLC25A22, NAA40, ITGA11, GPR85, PDGFRB, SNRK, RYBP, EOMES, CBX3, YWHAE, VCPKMT, SPATA2L, ITGB1,
NKAIN1, KLHDC3, AP1G1, MED26, CA3, NIPSNAP3A, GRAP2, PAQR6, PURA, CCNL2, STC1, LAMC1, PDGFB, MOG, KIAA1199, ZMIZ1, SVEP1, KLF4, LRATD2, SFXN3, KCTD20, AGTR2, HOMER1, WASF2, YY1,
WDR26, CEP97, BSND, TP53INP2, CHMP6, AAR2, PIK3CB, CTNND1, C9orf72, BMP1, EIF3J, RAB15, EML6, PCYT1B, DENND6A, PRKG1, SLC43A2, SETDB1, TANC1, FGD4, TSFM, CD276, MAP6D1, SLC7A6, PIK3R3,
TRIM9, ZKSCAN3, PAQR3, NKAPD1, GNG2, CALCR, GOLGA7B, LRRC58, HMGCR, XPNPEP1, LOC695267, FAM193B, COL4A2, PROM1, ING4, TMEM229B, STX16, CELF2, NFIC, EFNA2, FSTL1, CNOT6, PTPRK, ARRDC4, LRP6,
SUN1, MAP4K4, KIF5A, WASF1, ARVCF, SCN3B, DPYSL3, PEX5, REST, STK38L, TMEM256-PLSCR3, DAAM2, HTR7, AMMECR1, VAMP7, BDKRB2, UBTF, DCAF12, ZNF518B, KDM5C, SMARCC1, TMEM65, C17orf103, SLC3A1, KCNIP2,
ZFX, USP34, AKAP19, PALM, RCC2, ZNF24, ZBTB46, MTX3, TM6SF1, PALM2AKAP2, SLC24A4, MYO16, MAU2, RNF138, DCX, PLEKHA1, FOS, C3H21orf91, IFFO2, CTDSPL2, BCL11B, TUBB2B, TMEM236, SIDT2, ISL1,
TRPC6, LOX, LTBR, EPC1, RORA, NKRF, FAM168B, ANKRD52, TRAF5, PRICKLE2, UBE2H, TTC14, XKR4, CDC42SE1, TMTC3, PDE3A, CASP7, NCKAP5L, PARG, MYL6, MAFG, CACFD1, PTBP3, NCOA4, SSC4D,
EMP2, NKIRAS2, XKR7, KIF5B, SLC39A9, RNF122, ARL4A, HOOK3, AP1S1, N4BP2, SESN1, HAPLN1, CALM3, SYT2, RFESD, EHD2, ZC4H2, STAT3, BICD1, MAZ, BCL2L2, LMX1A, TFEC, SLCO5A1, XXYLT1,
NANP, PPP1R15B, ZBTB37, GNA13, MBD5, DNM3, MXI1, DCUN1D4, CAMK2G, ARHGAP28, ADAMTS18, RUNX1T1, COL24A1, ZBTB47, KIF26B, SLC25A44, STRN, OTUD4, POLR1D, ZNF362, LARP4B, ANKRD27, CAMK1D, GGA1, NUP160,
SERPINH1, NAV2, KMT5A, UPK1B, PRKRA, FBXO28, KCTD3, ZIC5, SPRY1, STARD8, GID8, AKAP5, CCNYL1, MIEF1, STRN4, AKT3, RAPGEFL1, MTMR9, AP4E1, KCNV1, COL4A3, AMER1, RAB12, RSKR, ERLIN2,
RASAL2, NDST1, KNOP1, ZFP36, LGI3, FAM76B, SERINC5, FERMT2, ZSCAN25, FZD4, FKBP4, METAP2, SNIP1, NDN, CREB5, FBXW7, ZNF469, THAP8, KIF26A, BEAN1, PHACTR2, CCND2, OSBPL6, ZNF641, MARCHF1,
IQCJ-SCHIP1, PLEKHA8, SMCO3, ADAM12, VTA1, PRR14L, KLHL25, PLP1, ABHD4, CELF6, DPP4, AL626787.1, HBEGF, CDKL2, OSBP, SIX5, EML5, JARID2, MOB1B, LMLN, IL1RAP, MANEAL, ERC1, GAN, C2orf42,
PAG1, GAS2L3, CRYBG1, ALS2, DGKD, MAPRE2, ZBTB10, YRDC, SPSB4, RNF169, ATP2B4, RPS15A, CAPN7

Score weaker than -0.2, or not scored (483):
ACTN2, ACVR2A, ADAMTS5, ADCYAP1R1, AFF4, AK1, AL021546.6, AMFR, ANK1, ANK3, ANKFY1, ANKRD13C, ANTXR2, AP3M1, APC, AQP4, ARFGEF2, ARHGEF10, ARHGEF4, ARID1B, ARK2C, ARL5B, ARMC8, ARNT, ARPP19,
ARRB1, ARSB, ASAP2, ASIC1, ATG14, ATP1B1, ATP1B4, ATP2B2, ATP5MC3, ATP6V1A, ATRN, ATXN1, B3GALT1, BAHD1, BBS1, BCL7A, BCL9L, BCORL1, BLTP3B, BRWD1, BSDC1, BTBD7, C11orf30, C18orf42, C1H1orf226,
C1orf21, C20orf112, C4orf29, C6H5orf24, C7orf60, C9orf69, CACNA1B, CACNA1C, CACNG4, CACUL1, CAMK4, CAMSAP2, CAND1, CAVIN1, CCDC28B, CCDC50, CCDC88A, CCNA2, CCSER2, CDK16, CEACAM1, CEP41, CEP85L, CERS1, CFL2,
CLMN, CNIH1, CNNM2, COL16A1, COL25A1, COL6A6, CPM, CRELD1, CSRNP2, CTC1, CTPS1, CTSF, CX3CL1, CYTH3, DAAM1, DAB2IP, DCAF7, DCUN1D5, DDI2, DDX11, DDX3X, DDX46, DDX6, DEDD, DENND5B,
DIAPH2, DICER1, DIP2B, DIRAS1, DIXDC1, DMBX1, DNAJB1, DNAJB14, DNAL1, DNMT3A, DPYSL2, DUSP22, DVL3, EDC3, EED, EEF1AKMT3, EIF2S1, EIF2S2, EIF4E3, ELMO2, EMB, EML4, ENAH, ENPP3, EPB41L1,
EPB41L4B, EPHB3, EPOR, ERBB2IP, ERCC6, ERP44, ETV6, EXOC7, EXT1, FAM124A, FAM131B, FAM136A, FAM184B, FAM53C, FASTK, FBRS, FBXL18, FBXL20, FBXO42, FBXW2, FCHO1, FEM1A, FIGN, FMNL3, FNDC5,
FOSL1, FOXN3, FOXP1, FRAS1, FREM1, FRMD4A, FTCD, G3BP1, GAB2, GABPB2, GABRB1, GAS7, GATC, GID4, GLIS3, GLYCTK, GMEB1, GMFB, GMPPB, GNB4, GOLGA7, GOPC, GPRIN2, GRAMD1B, GRIN2B,
GSK3B, HAS2, HDIP1, HECW1, HEPACAM, HEY2, HIP1, HIST1H2BF, HNRNPUL1, HOXD12, HPCAL4, HSPA4L, HYCC2, IDE, IFFO1, IGF1, IGF2BP1, IL1RAPL1, IL5RA, ILDR2, IMPDH1, ING2, INO80D, IRS1, ITIH5,
JMJD1C, JMY, JOSD1, JPT1, KBTBD8, KCNC2, KCNJ12, KCNK10, KCTD1, KDM2A, KHDC4, KIAA1549, KIAA1549L, KIRREL1, KLF12, KLHL9, KMT5B, KPNA1, KPNA4, L3MBTL4, LARP4, LDLRAD4, LDLRAP1, LGSN, LIG3,
LIMS1, LIN7A, LNPEP, LPGAT1, LRRC28, LSM14B, MAP2K6, MAP3K2, MAPK8, MAPRE1, MARK3, MAT1A, MAT2A, MATCAP1, MGA, MGAT4B, MIER3, MLXIP, MMP2, MMP24, MOSPD2, MRE11, MXD1, MXD4, MYO18A,
NAA10, NAA60, NAIF1, NCKAP5, NCMAP, NCOA3, NCOR2, NEBL, NEGR1, NFAT5, NFATC3, NFATC4, NFIX, NHLRC2, NIT2, NLGN3, NLRX1, NPAS4, NRAS, NSD1, NSUN4, NUCKS1, NUFIP2, ONECUT1, ONECUT2,
ORAI2, OSBPL3, OTUB2, OTULIN, PAIP2, PCDHA1, PCDHA10, PCDHA11, PCDHA12, PCDHA13, PCDHA2, PCDHA3, PCDHA4, PCDHA5, PCDHA6, PCDHA7, PCDHA8, PCDHA9, PCDHAC1, PCDHAC2, PCDHB16, PDE7A, PDK4, PDP2, PEAK1,
PER1, PGAP1, PGM3, PHETA2, PHF21A, PHLPP2, PIK3CA, PIP5KL1, PITPNA, PITPNM2, PITPNM3, PLCG2, PLEKHA3, PLGLB1, PLGLB2, PLPPR4, PLPPR5, PLXDC2, PLXNA1, PLXNC1, POPDC1, PPARD, PPARGC1A, PPP1R9A, PPP2CA,
PRELP, PROSER1, PRPF38B, PRPF40A, PRPH2, PRRC2C, PSD2, PTPN1, PTPN4, PTPRD, PTRH2, PVRL1, PXMP4, QTMAN, RAB3C, RAB6B, RALGPS1, RAP1A, RBAK, RBFOX2, REV1, RHBDD1, RHOBTB1, RIC8A, RLF,
RLIM, RMND5A, RNF144B, RNF150, RNF214, RNF217, RP11-766F14.2, RPS6KA3, RRAS2, RTL5, RTL6, SACK1F, SAP30L, SARM1, SBF2, SCAI, SCML2, SCN7A, SCYL2, SDK1, SEMA5B, SETD5, SH3GLB1, SH3PXD2B, SHISAL1,
SHROOM2, SIKE1, SKI, SLC16A10, SLC16A7, SLC25A12, SLC25A15, SLC25A29, SLC31A1, SLC38A7, SLC39A13, SLC43A1, SLC6A17, SLK, SMARCA2, SMARCE1, SMIM12, SMURF2, SNX22, SOCS7, SOX6, SP1, SPEN, SPNS1, SPTY2D1,
SRGAP2, STARD9, STEAP3, STK35, STMN2, STT3A, SUB1, SYT7, TACC1, TADA2B, TBCEL, TENM3, TGFB2, THOC1, THPO, TIAM1, TIGD5, TLCD5, TMED9, TMEM127, TMEM132A, TMEM151B, TMEM234, TMEM255A, TMEM259,
TMEM33, TMEM44, TNRC18, TNRC6B, TP53INP1, TRAF3, TRAFD1, TRAK2, TRAM2, TRIM24, TRIM66, TSPAN9, TTC9, TXLNA, U2SURP, UBE2K, UBIAD1, UBN2, UBTD1, UBTD2, UBXN7, UCK2, UNC13B, UNK, URB1,
USP15, USP2, USP31, USP37, USP6NL, VAMP3, VAPB, VCL, VPS13A, VPS13B, VPS36, WAC, WDFY3, WDR81, WNT10B, WNT8B, WSCD2, XPO4, XPO5, XRN1, ZBTB20, ZBTB21, ZBTB40, ZDHHC21, ZDHHC5,
ZER1, ZFYVE26, ZHX3, ZMYM2, ZMYM3, ZNF609, ZNF704, ZNF852

microRNA family: miR-29-3p (seed AGCACCA)
Members: mml-miR-29b-3p UAGCACCAUUUGAAAUCAGUGUU; mml-miR-29c-3p UAGCACCAUUUGAAAUCGGUUA
